# Pentose phosphate pathway - Euhalothece natronophila
KEGG pathway enn00030
Organism: Euhalothece natronophila (Prokaryotes > Bacteria > Cyanobacteriota > Euhalothece)
Projected from a reference pathway through KEGG orthologs, so not all of it need apply to this organism.
Only part of this genome's gene assignments is listed here.
Class: Metabolism > Carbohydrate metabolism

## Pentose phosphate pathway (Pentose phosphate cycle) (module M00004, complete in this genome)
(1) beta-D-Glucose 6-phosphate => D-Glucono-1,5-lactone 6-phosphate. beta-D-Glucose 6-phosphate + NADP+ <=> D-Glucono-1,5-lactone 6-phosphate + NADPH + H+ (R02736, EC 1.1.1.363, 1.1.1.49). Catalysed by glucose-6-phosphate 1-dehydrogenase: FRE64_13460. Alternatively: beta-D-Glucose 6-phosphate + NAD+ <=> D-Glucono-1,5-lactone 6-phosphate + NADH + H+ (R10907, EC 1.1.1.363). Catalysed by glucose-6-phosphate 1-dehydrogenase: FRE64_13460.
(2) D-Glucono-1,5-lactone 6-phosphate => 6-Phospho-D-gluconate. D-Glucono-1,5-lactone 6-phosphate + H2O <=> 6-Phospho-D-gluconate (R02035, EC 3.1.1.31). Catalysed by 6-phosphogluconolactonase: pgl (FRE64_05420).
(3) 6-Phospho-D-gluconate => D-Ribulose 5-phosphate. 6-Phospho-D-gluconate + NADP+ <=> D-Ribulose 5-phosphate + CO2 + NADPH + H+ (R01528, EC 1.1.1.44). Catalysed by 6-phosphogluconate dehydrogenase: gnd (FRE64_01410). Alternatively: 6-Phospho-D-gluconate + NAD+ <=> D-Ribulose 5-phosphate + CO2 + NADH + H+ (R10221, EC 1.1.1.343). Catalysed by 6-phosphogluconate dehydrogenase: gnd.
(4) D-Ribulose 5-phosphate <=> D-Xylulose 5-phosphate (R01529, EC 5.1.3.1). Catalysed by ribulose-phosphate 3-epimerase: FRE64_08695.
(5) From the product of step 3: D-Ribulose 5-phosphate <=> D-Ribose 5-phosphate. D-Ribose 5-phosphate <=> D-Ribulose 5-phosphate (R01056, EC 5.3.1.6). Catalysed by ribose 5-phosphate isomerase A: rpiA (FRE64_12980).
(6) D-Ribose 5-phosphate + D-Xylulose 5-phosphate <=> Sedoheptulose 7-phosphate + D-Glyceraldehyde 3-phosphate. Sedoheptulose 7-phosphate + D-Glyceraldehyde 3-phosphate <=> D-Ribose 5-phosphate + D-Xylulose 5-phosphate (R01641, EC 2.2.1.1). Catalysed by transketolase: tkt (FRE64_10035).
(7) Sedoheptulose 7-phosphate + D-Glyceraldehyde 3-phosphate <=> D-Erythrose 4-phosphate + D-Fructose 6-phosphate (R08575, EC 2.2.1.2). Catalysed by transaldolase: tal (FRE64_13455).
(8) D-Erythrose 4-phosphate + D-Xylulose 5-phosphate <=> D-Fructose 6-phosphate + D-Glyceraldehyde 3-phosphate. D-Fructose 6-phosphate + D-Glyceraldehyde 3-phosphate <=> D-Erythrose 4-phosphate + D-Xylulose 5-phosphate (R01067, EC 2.2.1.1). Catalysed by transketolase: tkt.
(9) D-Fructose 6-phosphate <=> alpha-D-Glucose 6-phosphate. alpha-D-Glucose 6-phosphate <=> D-Fructose 6-phosphate (R13199, EC 5.3.1.9). Catalysed by glucose-6-phosphate isomerase: FRE64_01640.
(10) alpha-D-Glucose 6-phosphate <=> beta-D-Glucose 6-phosphate (R02739, EC 5.3.1.9). Catalysed by glucose-6-phosphate isomerase: FRE64_01640.

## Further reactions
  D-Fructose 6-phosphate => D-Fructose 1,6-bisphosphate. ATP + D-Fructose 6-phosphate <=> ADP + D-Fructose 1,6-bisphosphate (R00756, EC 2.7.1.11). Catalysed by ATP-dependent phosphofructokinase / diphosphate-dependent phosphofructokinase: FRE64_16285.
  D-Fructose 1,6-bisphosphate <=> D-Glyceraldehyde 3-phosphate. D-Fructose 1,6-bisphosphate <=> Glycerone phosphate + D-Glyceraldehyde 3-phosphate (R01068, EC 4.1.2.13). Catalysed by fructose-bisphosphate aldolase, class I: FRE64_05335.
  2-Dehydro-3-deoxy-6-phospho-D-gluconate <=> D-Glyceraldehyde 3-phosphate + Pyruvate (R05605, EC 4.1.2.14). Catalysed by 2-dehydro-3-deoxyphosphogluconate aldolase / (4S)-4-hydroxy-2-oxoglutarate aldolase: FRE64_16105.
  D-Ribose 5-phosphate <=> 5-Phospho-alpha-D-ribose 1-diphosphate. ATP + D-Ribose 5-phosphate <=> AMP + 5-Phospho-alpha-D-ribose 1-diphosphate (R01049, EC 2.7.6.1). Catalysed by ribose-phosphate pyrophosphokinase: FRE64_04645.
  D-Xylulose 5-phosphate => D-Glyceraldehyde 3-phosphate. D-Xylulose 5-phosphate + Orthophosphate <=> Acetyl phosphate + D-Glyceraldehyde 3-phosphate + H2O (R01621, EC 4.1.2.9). Catalysed by xylulose-5-phosphate/fructose-6-phosphate phosphoketolase: FRE64_02785.
  D-Fructose 6-phosphate <=> D-Fructose 1,6-bisphosphate. Diphosphate + D-Fructose 6-phosphate <=> Orthophosphate + D-Fructose 1,6-bisphosphate (R00764, EC 2.7.1.90). Catalysed by ATP-dependent phosphofructokinase / diphosphate-dependent phosphofructokinase: FRE64_16285.
  D-Fructose 1,6-bisphosphate => D-Fructose 6-phosphate. D-Fructose 1,6-bisphosphate + H2O <=> D-Fructose 6-phosphate + Orthophosphate (R00762, EC 3.1.3.11). Catalysed by fructose-1,6-bisphosphatase I: FRE64_13450; fructose-1,6-bisphosphatase II / sedoheptulose-1,7-bisphosphatase: glpX (FRE64_11030).
  alpha-D-Glucose 6-phosphate <=> beta-D-Fructose 6-phosphate (R02740, EC 5.3.1.9). Catalysed by glucose-6-phosphate isomerase: FRE64_01640.
  D-Ribose <=> D-Ribose 5-phosphate. ATP + D-Ribose <=> ADP + D-Ribose 5-phosphate (R01051, EC 2.7.1.15). Catalysed by ribokinase: rbsK (FRE64_02255).
  alpha-D-Ribose 1-phosphate <=> D-Ribose 5-phosphate (R01057, EC 5.4.2.2). Catalysed by phosphoglucomutase: FRE64_06615.
  2-Deoxy-D-ribose 5-phosphate <=> D-Glyceraldehyde 3-phosphate. 2-Deoxy-D-ribose 5-phosphate <=> D-Glyceraldehyde 3-phosphate + Acetaldehyde (R01066, EC 4.1.2.4). Catalysed by deoxyribose-phosphate aldolase: deoC (FRE64_06770).
  Deoxyribose <=> 2-Deoxy-D-ribose 5-phosphate. 2-Deoxy-D-ribose 5-phosphate + ADP <=> Deoxyribose + ATP (R02750, EC 2.7.1.15). Catalysed by ribokinase: rbsK.

## Modules complete in this genome
  Pentose phosphate pathway (Pentose phosphate cycle) (M00004)
  PRPP biosynthesis, ribose-5P => PRPP (M00005)
  Pentose phosphate pathway, oxidative phase, glucose-6P => ribulose-5P (M00006)
  Pentose phosphate pathway, non-oxidative phase, fructose-6P => ribose-5P (M00007)
